Organism: Mucilaginibacter auburnensis. Proteins placed by automatic annotation (unreviewed entries).

Member: anhydro-N-acetylmuramic acid kinase (EC 2.7.1.170). Genes: anmK (CLV57_3323, A0A2H9VPC5)
  1,6-anhydro-N-acetyl-beta-muramate + ATP + H2O = N-acetyl-D-muramate 6-phosphate + ADP + H(+) [RHEA:24952]

Pathway: peptidoglycan recycling (cell wall biogenesis) in Mucilaginibacter auburnensis.
